Organism: Paenibacillus pini JCM 16418. Proteins placed by automatic annotation (unreviewed entries).

Sub-pathway: xanthine from guanine
Step 1 of 1: guanine deaminase (EC 3.5.4.3). Genes: JCM16418_1690 (W7YGR8)
  guanine + H2O + H(+) = xanthine + NH4(+) [RHEA:14665]

Pathway: guanine degradation (purine metabolism) in Paenibacillus pini JCM 16418.
